Secondary metabolism > phenolics > flavonoid biosynthesis > polyketide/acetate pathway > acetyl-CoA carboxylase (ACC)
Cucumis sativus L., MapMan bin assignment (PLAZA 5.0)

Identifier: 9.2.2.1.4
Parent bin: Secondary metabolism > phenolics > flavonoid biosynthesis > polyketide/acetate pathway

Genes assigned to this bin (1):
- CsaV3_5G023610
